MapMan bin: Chromatin organisation > nucleosome remodeling > SWI/SNF chromatin remodeling complexes > plant-specific components > component LUH
Species: Lotus japonicus
Database: MapMan bin assignment (MapMan store resource 543)
Identifier: 12.4.1.3.4
Parent bin: Chromatin organisation > nucleosome remodeling > SWI/SNF chromatin remodeling complexes > plant-specific components

Genes assigned to this bin (5):
- lotjagi1g1v0199000
- lotjagi1g1v0388300
- lotjagi1g1v0586100
- lotjagi4g1v0265000
- lotjagi5g1v0062500
